Pathway: Naphthalene degradation - Streptomyces noursei ZPM
KEGG pathway sall00626
Organism: Streptomyces noursei ZPM (Prokaryotes > Bacteria > Actinomycetota > Streptomyces)
Derived from the reference map by orthology, which does not show that the pathway is active here.
Class: Metabolism > Xenobiotics biodegradation and metabolism

## Reactions
  1-Hydroxymethylnaphthalene => 1-Naphthaldehyde. 1-Hydroxymethylnaphthalene + NAD+ <=> 1-Naphthaldehyde + NADH + H+ (R06917, EC 1.1.1.1). Catalysed by S-(hydroxymethyl)glutathione dehydrogenase / alcohol dehydrogenase: SAZ_11640, SAZ_15300; alcohol dehydrogenase, propanol-preferring: SAZ_02530, SAZ_38650.
  (2-Naphthyl)methanol => 2-Naphthaldehyde. (2-Naphthyl)methanol + NAD+ <=> 2-Naphthaldehyde + NADH + H+ (R06927, EC 1.1.1.1). Catalysed by S-(hydroxymethyl)glutathione dehydrogenase / alcohol dehydrogenase: SAZ_11640, SAZ_15300; alcohol dehydrogenase, propanol-preferring: SAZ_02530, SAZ_38650.

## Compounds on the reference map, across all species
Catechol; Succinyl-CoA; 2,5-Dihydroxybenzoate; Salicylate; Naphthalene; (2-Naphthyl)methanol; 2,3-Dihydroxytoluene; Naphthalene-1,2-diol; 1-Hydroxy-2-naphthoate; cis-1,2-Dihydronaphthalene-1,2-diol; Salicylaldehyde; trans-o-Hydroxybenzylidenepyruvate; 2-Hydroxychromene-2-carboxylate; 4-Methylcatechol; 1-Methylnaphthalene; cis-1,2-Dihydroxy-1,2-dihydro-8-methylnaphthalene; 1,2-Dihydroxy-8-methylnaphthalene; 2-Hydroxy-8-methylchromene-2-carboxylate; 2-Hydroxy-3-methylbenzalpyruvate; 3-Methylsalicylaldehyde; 3-Methylsalicylate; 1-Hydroxymethylnaphthalene; 1-Naphthaldehyde; 1-Naphthoic acid; cis-1,2-Dihydroxy-1,2-dihydro-8-carboxynaphthalene; 1,2-Dihydroxy-8-carboxynaphthalene; 2-Carboxy-2-hydroxy-8-carboxychromene; 2-Hydroxy-3-carboxybenzalpyruvate; 3-Formylsalicylic acid; 2-Hydroxyisophthalic acid; 2-Methylnaphthalene; 2-Naphthaldehyde; 4-Formylsalicylic acid; 2-Naphthoic acid; cis-1,2-Dihydroxy-1,2-dihydro-7-methylnaphthalene; 4-Methylsalicylate; cis-1,2-Dihydroxy-1,2-dihydro-7-hydroxymethylnaphthalene; 1,2-Dihydroxy-7-hydroxymethylnaphthalene; 2-Hydroxy-7-hydroxymethylchromene-2-carboxylate; 2-Hydroxy-4-hydroxymethylbenzalpyruvate; 4-Hydroxymethylsalicylaldehyde; 4-Hydroxymethylsalicylate; 4-Hydroxymethylcatechol; 5,6,7,8-Tetrahydro-2-naphthoic acid; cis-2-Carboxycyclohexyl-acetic acid; Decahydro-2-naphthoic acid; Tetralin; 2-Naphtylmethylsuccinic acid; Naphthyl-2-methyl-succinyl-CoA; Naphthyl-2-methylene-succinyl-CoA; Naphthyl-2-hydroxymethyl-succinyl CoA; Naphthyl-2-oxomethyl-succinyl-CoA; 2-Naphthoyl-CoA; 1,6-Naphthalenedisulfonic acid; 2,6-Naphthalenedisulfonic acid; 1,2-Dihydroxynaphthalene-6-sulfonate; (Z)-4-(2-Hydroxy-5-sulfonatophenyl)-2-oxo-3-butenoate; 5-Sulfosalicylate; 1-Naphthalenesulfonic acid; 2-Naphthalenesulfonic acid

## Related pathways
  Tyrosine metabolism; Benzoate degradation; Xylene degradation
